Atp6v1b1
Organism: Mus musculus (translated from human by orthology)
Evidence: text mining, prediction, high-throughput screens or automatic expansion of pathway diagrams; not curated as such by hand
Identifier: Q91YH6
Protein name: V-type proton ATPase subunit B, kidney isoform

Text-mined or predicted regulation:
- Transcription factors without a cited paper, each regulates transcription of Atp6v1b1: Ctcf, Ets1, Foxa1, Hnf4a, Prdm14, Tfap2c [PAZAR, DoRothEA confidence D]